L-proline degradation into L-glutamate in Loktanella salsilacus

Class: Amino-acid degradation. Proteins placed by automatic annotation (unreviewed entries).

Sub-pathway: L-glutamate from L-proline
Step 2 of 2: L-glutamate gamma-semialdehyde dehydrogenase (EC 1.2.1.88); proline dehydrogenase (EC 1.5.5.2). Genes: SAMN04488004_1054 (A0A1I4DVC3)
  L-glutamate 5-semialdehyde + NAD(+) + H2O = L-glutamate + NADH + 2 H(+) [RHEA:30235]
  L-proline + a quinone = (S)-1-pyrroline-5-carboxylate + a quinol + H(+) [RHEA:23784]
